D-Amino acid metabolism - Bartonella machadoae
KEGG pathway bmac00470
Organism: Bartonella machadoae (Prokaryotes > Bacteria > Alphaproteobacteria > Bartonella)
Projected from a reference pathway through KEGG orthologs, so not all of it need apply to this organism.
Class: Metabolism > Metabolism of other amino acids

Reactions
* L-Alanine <=> D-Alanine (R00401, EC 5.1.1.1). Catalysed by alanine racemase: alr (LNM86_07950).
* D-Alanine => D-Alanyl-D-alanine. ATP + 2 D-Alanine <=> ADP + Orthophosphate + D-Alanyl-D-alanine (R01150, EC 6.3.2.4). Catalysed by D-alanine-D-alanine ligase: LNM86_08520.
* D-Glutamine => D-Glutamate. D-Glutamine + H2O <=> D-Glutamate + Ammonia (R01579, EC 3.5.1.2). Catalysed by phosphoribosylformylglycinamidine synthase subunit PurQ / glutaminase: purQ (LNM86_05190).
* D-Glutamate => UDP-N-acetylmuramoyl-L-alanyl-D-glutamate. ATP + UDP-N-acetylmuramoyl-L-alanine + D-Glutamate <=> ADP + Orthophosphate + UDP-N-acetylmuramoyl-L-alanyl-D-glutamate (R02783, EC 6.3.2.9). Catalysed by UDP-N-acetylmuramoylalanine--D-glutamate ligase: murD (LNM86_08545).
* L-Glutamate <=> D-Glutamate (R00260, EC 5.1.1.3). Catalysed by glutamate racemase: murI (LNM86_06860).
* LL-2,6-Diaminoheptanedioate <=> meso-2,6-Diaminoheptanedioate (R02735, EC 5.1.1.7). Catalysed by diaminopimelate epimerase: dapF (LNM86_12010).
* meso-2,6-Diaminoheptanedioate => L-Lysine. meso-2,6-Diaminoheptanedioate <=> L-Lysine + CO2 (R00451, EC 4.1.1.20). Catalysed by diaminopimelate decarboxylase: lysA (LNM86_11585).
